Organism: Salinispira pacifica L21-RPul-D2, genome GCF_000507245.1 (Spirochaetota); 11 of 21 orthologous groups of one pathway present.

- TufA, Translation elongation factor EF-Tu, a GTPase (COG0050): L21SP2_RS04070 (WP_041401147.1, 396 aa)
- Pth, Peptidyl-tRNA hydrolase (COG0193; EC 3.1.1.29): L21SP2_RS16440 (WP_024269717.1, 188 aa), L21SP2_RS17030 (WP_024267769.1, 285 aa)
- PrfA, Protein chain release factor RF1 (COG0216): L21SP2_RS10435 (WP_024268475.1, 352 aa)
- Efp, Translation elongation factor P (EF-P)/translation initiation factor 5A (eIF-5A) (COG0231): L21SP2_RS13710 (WP_041401626.1, 187 aa)
- Tsf, Translation elongation factor EF-Ts (COG0264): L21SP2_RS06215 (WP_024267651.1, 281 aa)
- InfC, Translation initiation factor IF-3 (COG0290): L21SP2_RS05850 (WP_024267575.1, 174 aa)
- InfA, Translation initiation factor IF-1 (COG0361): L21SP2_RS13330 (WP_024269076.1, 72 aa)
- FusA, Translation elongation factor EF-G, a GTPase (COG0480): L21SP2_RS09940 (WP_041402750.1, 674 aa), L21SP2_RS09960 (WP_041401470.1, 693 aa), L21SP2_RS15375 (WP_041401723.1, 695 aa)
- InfB, Translation initiation factor IF-2, a GTPase (COG0532): L21SP2_RS08570 (WP_024268106.1, 885 aa)
- PrfB, Protein chain release factor PrfB (COG1186): L21SP2_RS03845 (WP_144082914.1, 367 aa), L21SP2_RS10225 (WP_024268428.1, 141 aa)
- PrfC, Peptide chain release factor RF-3 (COG4108): L21SP2_RS02345 (WP_024266852.1, 539 aa)
Not found in this genome: SUI1 (COG0023), SUI2 (COG1093), GCD2 (COG1184), eRF1 (COG1503), GCD7 (COG1601), TIF6 (COG1976), EFB1 (COG2092), SelB (COG3276), TEF1 (COG5256), GCD11 (COG5257)

Pathway or system: Translation factors.
